Butanoate metabolism - Pseudomonas mandelii
KEGG pathway pman00650
Organism: Pseudomonas mandelii (Prokaryotes > Bacteria > other Gammaproteobacteria > Pseudomonas)
Genes are placed on KEGG's reference pathway by orthology. The organism may not use every step.
Class: Metabolism > Carbohydrate metabolism

## GABA (gamma-Aminobutyrate) shunt (module M00027, partly present)
1) L-Glutamate => 4-Aminobutanoate. Reaction R00261. No gene is listed for this step.
2) 4-Aminobutanoate <=> Succinate semialdehyde. 4-Aminobutanoate + 2-Oxoglutarate <=> Succinate semialdehyde + L-Glutamate (R01648, EC 2.6.1.19). Catalysed by 4-aminobutyrate aminotransferase / (S)-3-amino-2-methylpropionate transaminase / 5-aminovalerate transaminase: OU5_4733; 5-aminovalerate/4-aminobutyrate aminotransferase: gabT (OU5_3274). Alternatively: 4-Aminobutanoate + Pyruvate <=> Succinate semialdehyde + L-Alanine (R10178, EC 2.6.1.96). Catalysed by 4-aminobutyrate---pyruvate transaminase: OU5_1389.
3) Succinate semialdehyde => Succinate. Succinate semialdehyde + NAD+ + H2O <=> Succinate + NADH + H+ (R00713, EC 1.2.1.16, 1.2.1.24). Catalysed by succinate-semialdehyde dehydrogenase / glutarate-semialdehyde dehydrogenase: OU5_3276, OU5_6015; succinate-semialdehyde dehydrogenase: OU5_5997. Alternatively: Succinate semialdehyde + NADP+ + H2O <=> Succinate + NADPH + H+ (R00714, EC 1.2.1.16, 1.2.1.79). Catalysed by succinate-semialdehyde dehydrogenase / glutarate-semialdehyde dehydrogenase: OU5_3276, OU5_6015; succinate-semialdehyde dehydrogenase: OU5_5997.

## Ketone body biosynthesis, acetyl-CoA => acetoacetate/3-hydroxybutyrate/acetone (module M00088, partly present)
1) Acetyl-CoA <=> Acetoacetyl-CoA. 2 Acetyl-CoA <=> CoA + Acetoacetyl-CoA (R00238, EC 2.3.1.9). Catalysed by acetyl-CoA C-acetyltransferase: OU5_2796, OU5_5888, phbA (OU5_0379), OU5_5359, OU5_1384, OU5_0533.
2) Acetoacetyl-CoA + Acetyl-CoA => (S)-3-Hydroxy-3-methylglutaryl-CoA. Reaction R01978. No gene is listed for this step.
3) (S)-3-Hydroxy-3-methylglutaryl-CoA => Acetoacetate + Acetyl-CoA. (S)-3-Hydroxy-3-methylglutaryl-CoA <=> Acetyl-CoA + Acetoacetate (R01360, EC 4.1.3.4). Catalysed by hydroxymethylglutaryl-CoA lyase: OU5_1234, OU5_2103.
4) Acetoacetate <=> (R)-3-Hydroxybutanoate. (R)-3-Hydroxybutanoate + NAD+ <=> Acetoacetate + NADH + H+ (R01361, EC 1.1.1.30). Catalysed by 3-hydroxybutyrate dehydrogenase: OU5_0110.
5) From the product of step 3: Acetoacetate => Acetone. Reaction R01366. No gene is listed for this step.

## Further reactions
* Acetoacetate <=> Acetoacetyl-CoA. Succinyl-CoA + Acetoacetate <=> Succinate + Acetoacetyl-CoA (R00410, EC 2.8.3.5). Catalysed by 3-oxoacid CoA-transferase subunit A: OU5_5890; 3-oxoacid CoA-transferase subunit B: OU5_5889.
* Acetoacetate => Acetoacetyl-CoA. ATP + Acetoacetate + CoA <=> AMP + Diphosphate + Acetoacetyl-CoA (R01357, EC 6.2.1.16). Catalysed by acetoacetyl-CoA synthetase: OU5_0109.
* Succinate <=> Fumarate. Quinone + Succinate <=> Hydroquinone + Fumarate (R02164, EC 1.3.5.1). Catalysed by succinate dehydrogenase flavoprotein subunit: sdhA (OU5_5229); succinate dehydrogenase iron-sulfur subunit: sdhB (OU5_5230); succinate dehydrogenase cytochrome b subunit: sdhC (OU5_5227); succinate dehydrogenase membrane anchor subunit: sdhD (OU5_5228).
* Pyruvate => (S)-2-Acetolactate. (S)-2-Acetolactate + CO2 <=> 2 Pyruvate (R00226, EC 2.2.1.6). Catalysed by acetolactate synthase I/II/III large subunit: OU5_4400, OU5_4818; acetolactate synthase I/III small subunit: OU5_4401.
* Diacetyl => (S)-Acetoin. Diacetyl + NADH + H+ <=> (S)-Acetoin + NAD+ (R09078, EC 1.1.1.304). Catalysed by meso-butanediol dehydrogenase / (S,S)-butanediol dehydrogenase / diacetyl reductase: OU5_1394.
* (S)-Acetoin <=> (S,S)-Butane-2,3-diol. (S,S)-Butane-2,3-diol + NAD+ <=> (S)-Acetoin + NADH + H+ (R03707, EC 1.1.1.76). Catalysed by meso-butanediol dehydrogenase / (S,S)-butanediol dehydrogenase / diacetyl reductase: OU5_1394.
* Butanoyl-CoA => Crotonoyl-CoA. Butanoyl-CoA + FAD <=> FADH2 + Crotonoyl-CoA (R01175, EC 1.3.8.1). Catalysed by butyryl-CoA dehydrogenase: OU5_0532.
* Crotonoyl-CoA <=> (S)-3-Hydroxybutanoyl-CoA. (S)-3-Hydroxybutanoyl-CoA <=> Crotonoyl-CoA + H2O (R03026, EC 4.2.1.17). Catalysed by enoyl-CoA hydratase: OU5_0531; 3-hydroxyacyl-CoA dehydrogenase / enoyl-CoA hydratase / 3-hydroxybutyryl-CoA epimerase: OU5_5360; 3-hydroxyacyl-CoA dehydrogenase / enoyl-CoA hydratase / 3-hydroxybutyryl-CoA epimerase / enoyl-CoA isomerase: fadB (OU5_5470).
* (S)-3-Hydroxybutanoyl-CoA <=> Acetoacetyl-CoA. (S)-3-Hydroxybutanoyl-CoA + NAD+ <=> Acetoacetyl-CoA + NADH + H+ (R01975, EC 1.1.1.35). Catalysed by 3-hydroxyacyl-CoA dehydrogenase / enoyl-CoA hydratase / 3-hydroxybutyryl-CoA epimerase: OU5_5360; 3-hydroxyacyl-CoA dehydrogenase / enoyl-CoA hydratase / 3-hydroxybutyryl-CoA epimerase / enoyl-CoA isomerase: fadB.
* (S)-3-Hydroxybutanoyl-CoA <=> Acetoacetyl-CoA. (S)-3-Hydroxybutanoyl-CoA + NADP+ <=> Acetoacetyl-CoA + NADPH + H+ (R01976, EC 1.1.1.157). Catalysed by 3-hydroxybutyryl-CoA dehydrogenase: hbd-7 (OU5_5754).
* (S)-3-Hydroxybutanoyl-CoA <=> (R)-3-Hydroxybutanoyl-CoA (R03276, EC 5.1.2.3). Catalysed by 3-hydroxyacyl-CoA dehydrogenase / enoyl-CoA hydratase / 3-hydroxybutyryl-CoA epimerase: OU5_5360; 3-hydroxyacyl-CoA dehydrogenase / enoyl-CoA hydratase / 3-hydroxybutyryl-CoA epimerase / enoyl-CoA isomerase: fadB.
* (R)-3-Hydroxybutanoyl-CoA <=> Acetoacetyl-CoA. (R)-3-Hydroxybutanoyl-CoA + NADP+ <=> Acetoacetyl-CoA + NADPH + H+ (R01977, EC 1.1.1.36). Catalysed by acetoacetyl-CoA reductase: OU5_0380.
* (R)-3-Hydroxybutanoyl-CoA <=> Crotonoyl-CoA. (R)-3-Hydroxybutanoyl-CoA <=> Crotonoyl-CoA + H2O (R03027, EC 4.2.1.55). Catalysed by 3-hydroxybutyryl-CoA dehydratase: OU5_4927.
* (R)-3-Hydroxybutanoyl-CoA <=> Poly-beta-hydroxybutyrate. n (R)-3-Hydroxybutanoyl-CoA <=> Poly-beta-hydroxybutyrate + n CoA (R04254, EC 2.3.1.304). Catalysed by poly[(R)-3-hydroxyalkanoate] polymerase subunit PhaC: phaC (OU5_0378), phaC1 (OU5_3069), phaC2 (OU5_3071), OU5_P0127.
* 2-Hydroxyglutarate <=> 2-Hydroxyglutaryl-CoA. Acetyl-CoA + 2-Hydroxyglutarate <=> Acetate + 2-Hydroxyglutaryl-CoA (R04000, EC 2.8.3.12). Catalysed by glutaconate CoA-transferase, subunit A: OU5_2148; glutaconate CoA-transferase, subunit B: OU5_2147.
* Succinyl-CoA <=> Succinate. Succinyl-CoA + Acetate <=> Acetyl-CoA + Succinate (R10343, EC 2.8.3.18). Catalysed by succinyl-CoA:acetate CoA-transferase: OU5_3335.
* meso-2,3-Butanediol <=> (R)-Acetoin. meso-2,3-Butanediol + NAD+ <=> (R)-Acetoin + NADH + H+ (R10505, EC 1.1.1.-). Catalysed by meso-butanediol dehydrogenase / (S,S)-butanediol dehydrogenase / diacetyl reductase: OU5_1394.
